L-arginine biosynthesis in Halomonas organivorans

Class: Amino-acid biosynthesis. Proteins placed by automatic annotation (unreviewed entries).

Sub-pathway: N(2)-acetyl-L-ornithine from L-glutamate
Step 1 of 4: amino-acid N-acetyltransferase (EC 2.3.1.1). Genes: argA (FHR96_002002, A0A7W5BYU9)
  L-glutamate + acetyl-CoA = N-acetyl-L-glutamate + CoA + H(+) [RHEA:24292]
Step 1 of 4: amino-acid N-acetyltransferase (EC 2.3.1.1); glutamate N-acetyltransferase (EC 2.3.1.35). Genes: argJ (FHR96_004232, A0A7W5C2B9)
  L-glutamate + acetyl-CoA = N-acetyl-L-glutamate + CoA + H(+) [RHEA:24292]
  N(2)-acetyl-L-ornithine + L-glutamate = N-acetyl-L-glutamate + L-ornithine [RHEA:15349]
Step 2 of 4: acetylglutamate kinase (EC 2.7.2.8). Genes: argB (FHR96_003208, A0A7W5C088)
  N-acetyl-L-glutamate + ATP = N-acetyl-L-glutamyl 5-phosphate + ADP [RHEA:14629]
Step 3 of 4: N-acetyl-gamma-glutamyl-phosphate reductase (EC 1.2.1.38). Genes: argC (FHR96_002624, A0A7W5BZV3)
  N-acetyl-L-glutamate 5-semialdehyde + phosphate + NADP(+) = N-acetyl-L-glutamyl 5-phosphate + NADPH + H(+) [RHEA:21588]
Step 4 of 4: acetylornithine transaminase (EC 2.6.1.11). Genes: argD (FHR96_000292, A0A7W5G4K9)
  N(2)-acetyl-L-ornithine + 2-oxoglutarate = N-acetyl-L-glutamate 5-semialdehyde + L-glutamate [RHEA:18049]

Sub-pathway: carbamoyl phosphate from bicarbonate
Step 1 of 1: carbamoyl-phosphate synthase (glutamine-hydrolyzing) (EC 6.3.5.5). Genes: carA (FHR96_003408, A0A7W5C0D6)
  hydrogencarbonate + L-glutamine + 2 ATP + H2O = carbamoyl phosphate + L-glutamate + 2 ADP + phosphate + 2 H(+) [RHEA:18633]
  L-glutamine + H2O = L-glutamate + NH4(+) [RHEA:15889]
Step 1 of 1: carbamoyl-phosphate synthase (glutamine-hydrolyzing) (EC 6.3.5.5); carbamoyl-phosphate synthase (ammonia) (EC 6.3.4.16). Genes: carB (FHR96_003407, A0A7W5C0C5)
  hydrogencarbonate + L-glutamine + 2 ATP + H2O = carbamoyl phosphate + L-glutamate + 2 ADP + phosphate + 2 H(+) [RHEA:18633]
  hydrogencarbonate + NH4(+) + 2 ATP = carbamoyl phosphate + 2 ADP + phosphate + 2 H(+) [RHEA:18029]

Sub-pathway: L-arginine from L-ornithine and carbamoyl phosphate
Step 2 of 3: argininosuccinate synthase (EC 6.3.4.5). Genes: argG (FHR96_002971, A0A7W5G725)
  L-citrulline + L-aspartate + ATP = 2-(N(omega)-L-arginino)succinate + AMP + diphosphate + H(+) [RHEA:10932]
Step 3 of 3: argininosuccinate lyase (EC 4.3.2.1). Genes: argH (FHR96_002213, A0A7W5G5P3)
  2-(N(omega)-L-arginino)succinate = fumarate + L-arginine [RHEA:24020]
